# Lipoic acid metabolism - Microbulbifer spongiae
KEGG pathway mspn00785
Organism: Microbulbifer spongiae (Prokaryotes > Bacteria > other Gammaproteobacteria > Microbulbifer)
Genes are placed on KEGG's reference pathway by orthology. The organism may not use every step.
Only part of this genome's gene assignments is listed here.
Class: Metabolism > Metabolism of cofactors and vitamins

Pyruvate oxidation, pyruvate => acetyl-CoA (module M00307, complete in this genome)
(1) Pyruvate + Thiamin diphosphate => 2-(alpha-Hydroxyethyl)thiamine diphosphate. Pyruvate + Thiamin diphosphate <=> 2-(alpha-Hydroxyethyl)thiamine diphosphate + CO2 (R00014, EC 1.2.4.1). Catalysed by pyruvate dehydrogenase E1 component: aceE (M8T91_03780).
(2) 2-(alpha-Hydroxyethyl)thiamine diphosphate + Enzyme N6-(lipoyl)lysine <=> [Dihydrolipoyllysine-residue acetyltransferase] S-acetyldihydrolipoyllysine + Thiamin diphosphate (R03270, EC 1.2.4.1). Catalysed by pyruvate dehydrogenase E1 component: aceE.
(3) [Dihydrolipoyllysine-residue acetyltransferase] S-acetyldihydrolipoyllysine => Acetyl-CoA + Enzyme N6-(dihydrolipoyl)lysine. Acetyl-CoA + Enzyme N6-(dihydrolipoyl)lysine <=> CoA + [Dihydrolipoyllysine-residue acetyltransferase] S-acetyldihydrolipoyllysine (R02569, EC 2.3.1.12). Catalysed by pyruvate dehydrogenase E2 component (dihydrolipoyllysine-residue acetyltransferase): aceF (M8T91_03785).
Alternative to steps 1-3: Pyruvate => Acetyl-CoA. Pyruvate + CoA + NAD+ <=> Acetyl-CoA + CO2 + NADH + H+ (R00209, EC 1.2.1.104). Catalysed by pyruvate dehydrogenase E1 component: aceE; dihydrolipoyl dehydrogenase: lpdA (M8T91_07670); pyruvate dehydrogenase E2 component (dihydrolipoyllysine-residue acetyltransferase): aceF.
(4) Enzyme N6-(dihydrolipoyl)lysine <=> Enzyme N6-(lipoyl)lysine. Enzyme N6-(dihydrolipoyl)lysine + NAD+ <=> Enzyme N6-(lipoyl)lysine + NADH + H+ (R07618, EC 1.8.1.4). Catalysed by dihydrolipoyl dehydrogenase: lpdA.

Lipoic acid biosynthesis, plants and bacteria, octanoyl-ACP => dihydrolipoyl-E2/H (module M00881, complete in this genome)
(1) Octanoyl-[acp] => [Lipoyl-carrier protein E2]-N6-octanoyl-L-lysine. Octanoyl-[acp] + Lipoyl-carrier protein E2 <=> [Lipoyl-carrier protein E2]-N6-octanoyl-L-lysine + Acyl-carrier protein (R12427, EC 2.3.1.181). Catalysed by lipoyl(octanoyl) transferase: lipB (M8T91_12700).
(2) [Lipoyl-carrier protein E2]-N6-octanoyl-L-lysine => Enzyme N6-(dihydrolipoyl)lysine. [Lipoyl-carrier protein E2]-N6-octanoyl-L-lysine + [Fe-S] cluster scaffold protein carrying a [4Fe-4S]2+ cluster + 2 S-Adenosyl-L-methionine + 2 Reduced [2Fe-2S] ferredoxin + 8 H+ <=> Enzyme N6-(dihydrolipoyl)lysine + [Fe-S] cluster scaffold protein + 2 Hydrogen sulfide + 4 Fe2+ + 2 L-Methionine + 2 5'-Deoxyadenosine + 2 Oxidized [2Fe-2S] ferredoxin (R12423, EC 2.8.1.8). Catalysed by lipoyl synthase: lipA (M8T91_12695).
(3) From the substrate of step 1: Octanoyl-[acp] => [Glycine cleavage system H]-N6-octanoyl-L-lysine. Octanoyl-[acp] + Glycine cleavage system H <=> [Glycine cleavage system H]-N6-octanoyl-L-lysine + Acyl-carrier protein (R12428, EC 2.3.1.181). Catalysed by lipoyl(octanoyl) transferase: lipB.
(4) [Glycine cleavage system H]-N6-octanoyl-L-lysine => Dihydrolipoylprotein. [Glycine cleavage system H]-N6-octanoyl-L-lysine + [Fe-S] cluster scaffold protein carrying a [4Fe-4S]2+ cluster + 2 S-Adenosyl-L-methionine + 2 Reduced [2Fe-2S] ferredoxin + 8 H+ <=> Dihydrolipoylprotein + [Fe-S] cluster scaffold protein + 2 Hydrogen sulfide + 4 Fe2+ + 2 L-Methionine + 2 5'-Deoxyadenosine + 2 Oxidized [2Fe-2S] ferredoxin (R12424, EC 2.8.1.8). Catalysed by lipoyl synthase: lipA.

Glycine cleavage system (module M00621, complete in this genome)
(1) Glycine + Lipoylprotein <=> [Protein]-S8-aminomethyldihydrolipoyllysine + CO2 (R03425, EC 1.4.4.2). Catalysed by glycine cleavage system P protein (glycine dehydrogenase): gcvP (M8T91_12685).
(2) [Protein]-S8-aminomethyldihydrolipoyllysine + Tetrahydrofolate <=> Dihydrolipoylprotein + 5,10-Methylenetetrahydrofolate + Ammonia (R04125, EC 2.1.2.10). Catalysed by glycine cleavage system T protein (aminomethyltransferase): gcvT (M8T91_16880).
(3) Dihydrolipoylprotein <=> Lipoylprotein. Dihydrolipoylprotein + NAD+ <=> Lipoylprotein + NADH + H+ (R03815, EC 1.8.1.4). Catalysed by dihydrolipoyl dehydrogenase: lpdA.
(4) From the substrate of step 2: Glycine + Tetrahydrofolate => Ammonia + 5,10-Methylenetetrahydrofolate. Glycine + Tetrahydrofolate + NAD+ <=> 5,10-Methylenetetrahydrofolate + Ammonia + CO2 + NADH + H+ (R01221, EC 1.4.1.27). Catalysed by glycine cleavage system P protein (glycine dehydrogenase): gcvP; dihydrolipoyl dehydrogenase: lpdA; glycine cleavage system T protein (aminomethyltransferase): gcvT; glycine cleavage system H protein: gcvH (M8T91_16875).

Further reactions
Links Thiamin diphosphate + 3-Methyl-2-oxobutanoic acid and 2-Methyl-1-hydroxypropyl-ThPP. 3-Methyl-2-oxobutanoic acid + Thiamin diphosphate <=> 2-Methyl-1-hydroxypropyl-ThPP + CO2 (R07599, EC 1.2.4.4). Catalysed by 2-oxoisovalerate dehydrogenase E1 component subunit alpha: pdhA (M8T91_18290).
Links 2-Methyl-1-hydroxypropyl-ThPP + Enzyme N6-(lipoyl)lysine and Thiamin diphosphate + [Dihydrolipoyllysine-residue (2-methylpropanoyl)transferase] S-(2-methylpropanoyl)dihydrolipoyllysine. 2-Methyl-1-hydroxypropyl-ThPP + Enzyme N6-(lipoyl)lysine <=> [Dihydrolipoyllysine-residue (2-methylpropanoyl)transferase] S-(2-methylpropanoyl)dihydrolipoyllysine + Thiamin diphosphate (R07600, EC 1.2.4.4). Catalysed by 2-oxoisovalerate dehydrogenase E1 component subunit alpha: pdhA.
Links Thiamin diphosphate + 4-Methyl-2-oxopentanoate and 3-Methyl-1-hydroxybutyl-ThPP. 4-Methyl-2-oxopentanoate + Thiamin diphosphate <=> 3-Methyl-1-hydroxybutyl-ThPP + CO2 (R07601, EC 1.2.4.4). Catalysed by 2-oxoisovalerate dehydrogenase E1 component subunit alpha: pdhA.
Links 3-Methyl-1-hydroxybutyl-ThPP + Enzyme N6-(lipoyl)lysine and Thiamin diphosphate + [Dihydrolipoyllysine-residue (2-methylpropanoyl)transferase] S-(3-methylbutanoyl)dihydrolipoyllysine. 3-Methyl-1-hydroxybutyl-ThPP + Enzyme N6-(lipoyl)lysine <=> [Dihydrolipoyllysine-residue (2-methylpropanoyl)transferase] S-(3-methylbutanoyl)dihydrolipoyllysine + Thiamin diphosphate (R07602, EC 1.2.4.4). Catalysed by 2-oxoisovalerate dehydrogenase E1 component subunit alpha: pdhA.
Links Thiamin diphosphate + (S)-3-Methyl-2-oxopentanoic acid and 2-Methyl-1-hydroxybutyl-ThPP. (S)-3-Methyl-2-oxopentanoic acid + Thiamin diphosphate <=> 2-Methyl-1-hydroxybutyl-ThPP + CO2 (R07603, EC 1.2.4.4). Catalysed by 2-oxoisovalerate dehydrogenase E1 component subunit alpha: pdhA.
Links 2-Methyl-1-hydroxybutyl-ThPP + Enzyme N6-(lipoyl)lysine and Thiamin diphosphate + [Dihydrolipoyllysine-residue (2-methylpropanoyl)transferase] S-(2-methylbutanoyl)dihydrolipoyllysine. 2-Methyl-1-hydroxybutyl-ThPP + Enzyme N6-(lipoyl)lysine <=> [Dihydrolipoyllysine-residue (2-methylpropanoyl)transferase] S-(2-methylbutanoyl)dihydrolipoyllysine + Thiamin diphosphate (R07604, EC 1.2.4.4). Catalysed by 2-oxoisovalerate dehydrogenase E1 component subunit alpha: pdhA.
[Dihydrolipoyllysine-residue succinyltransferase] S-glutaryldihydrolipoyllysine => Enzyme N6-(dihydrolipoyl)lysine + Glutaryl-CoA. Glutaryl-CoA + Enzyme N6-(dihydrolipoyl)lysine <=> CoA + [Dihydrolipoyllysine-residue succinyltransferase] S-glutaryldihydrolipoyllysine (R02571, EC 2.3.1.61). Catalysed by 2-oxoglutarate dehydrogenase E2 component (dihydrolipoamide succinyltransferase): odhB (M8T91_07665).
[Dihydrolipoyllysine-residue succinyltransferase] S-succinyldihydrolipoyllysine => Succinyl-CoA + Enzyme N6-(dihydrolipoyl)lysine. Succinyl-CoA + Enzyme N6-(dihydrolipoyl)lysine <=> CoA + [Dihydrolipoyllysine-residue succinyltransferase] S-succinyldihydrolipoyllysine (R02570, EC 2.3.1.61). Catalysed by 2-oxoglutarate dehydrogenase E2 component (dihydrolipoamide succinyltransferase): odhB.

Modules complete in this genome
Glycine cleavage system (M00621)
Pyruvate oxidation, pyruvate => acetyl-CoA (M00307)
Lipoic acid biosynthesis, plants and bacteria, octanoyl-ACP => dihydrolipoyl-E2/H (M00881)
